Pathway: Purine metabolism - Mangifera indica (mango)
KEGG pathway minc00230
Organism: Mangifera indica (mango) (Eukaryotes > Plants > Eudicots > Sumac family)
Projected from a reference pathway through KEGG orthologs, so not all of it need apply to this organism.
Class: Metabolism > Nucleotide metabolism

De novo purine biosynthesis, PRPP + glutamine => IMP (module M00048, complete in this genome)
1. 5-Phospho-alpha-D-ribose 1-diphosphate + L-Glutamine => 5-Phosphoribosylamine. 5-Phosphoribosylamine + Diphosphate + L-Glutamate <=> L-Glutamine + 5-Phospho-alpha-D-ribose 1-diphosphate + H2O (R01072, EC 2.4.2.14). Catalysed by amidophosphoribosyltransferase: 123215070, 123226900.
2. 5-Phosphoribosylamine => 5'-Phosphoribosylglycinamide. ATP + 5-Phosphoribosylamine + Glycine <=> ADP + Orthophosphate + 5'-Phosphoribosylglycinamide (R04144, EC 6.3.4.13). Catalysed by phosphoribosylamine---glycine ligase: 123214220.
3. 5'-Phosphoribosylglycinamide => 5'-Phosphoribosyl-N-formylglycinamide. 10-Formyltetrahydrofolate + 5'-Phosphoribosylglycinamide <=> Tetrahydrofolate + 5'-Phosphoribosyl-N-formylglycinamide (R04325, EC 2.1.2.2). Catalysed by phosphoribosylglycinamide formyltransferase: 123192490, 123217960.
4. 5'-Phosphoribosyl-N-formylglycinamide => 2-(Formamido)-N1-(5'-phosphoribosyl)acetamidine. ATP + 5'-Phosphoribosyl-N-formylglycinamide + L-Glutamine + H2O <=> ADP + Orthophosphate + 2-(Formamido)-N1-(5'-phosphoribosyl)acetamidine + L-Glutamate (R04463, EC 6.3.5.3). Catalysed by phosphoribosylformylglycinamidine synthase: 123192543.
5. 2-(Formamido)-N1-(5'-phosphoribosyl)acetamidine => Aminoimidazole ribotide. ATP + 2-(Formamido)-N1-(5'-phosphoribosyl)acetamidine <=> ADP + Orthophosphate + Aminoimidazole ribotide (R04208, EC 6.3.3.1). Catalysed by phosphoribosylformylglycinamidine cyclo-ligase: 123193695, 123214590.
6. Aminoimidazole ribotide => 5-Carboxyamino-1-(5-phospho-D-ribosyl)imidazole. Reaction R07404. No gene is listed for this step.
7. 5-Carboxyamino-1-(5-phospho-D-ribosyl)imidazole <=> 1-(5-Phospho-D-ribosyl)-5-amino-4-imidazolecarboxylate. Reaction R07405. No gene is listed for this step.
  Alternative to steps 6-7: Aminoimidazole ribotide <=> 1-(5-Phospho-D-ribosyl)-5-amino-4-imidazolecarboxylate. 1-(5-Phospho-D-ribosyl)-5-amino-4-imidazolecarboxylate <=> Aminoimidazole ribotide + CO2 (R04209, EC 4.1.1.21). Catalysed by phosphoribosylaminoimidazole carboxylase: 123208675.
8. 1-(5-Phospho-D-ribosyl)-5-amino-4-imidazolecarboxylate <=> 1-(5'-Phosphoribosyl)-5-amino-4-(N-succinocarboxamide)-imidazole. ATP + 1-(5-Phospho-D-ribosyl)-5-amino-4-imidazolecarboxylate + L-Aspartate <=> ADP + Orthophosphate + 1-(5'-Phosphoribosyl)-5-amino-4-(N-succinocarboxamide)-imidazole (R04591, EC 6.3.2.6). Catalysed by phosphoribosylaminoimidazole-succinocarboxamide synthase: 123229417.
9. 1-(5'-Phosphoribosyl)-5-amino-4-(N-succinocarboxamide)-imidazole <=> 1-(5'-Phosphoribosyl)-5-amino-4-imidazolecarboxamide. 1-(5'-Phosphoribosyl)-5-amino-4-(N-succinocarboxamide)-imidazole <=> Fumarate + 1-(5'-Phosphoribosyl)-5-amino-4-imidazolecarboxamide (R04559, EC 4.3.2.2). Catalysed by adenylosuccinate lyase: 123192538, 123206931, 123227136.
10. 1-(5'-Phosphoribosyl)-5-amino-4-imidazolecarboxamide => 1-(5'-Phosphoribosyl)-5-formamido-4-imidazolecarboxamide. 10-Formyltetrahydrofolate + 1-(5'-Phosphoribosyl)-5-amino-4-imidazolecarboxamide <=> Tetrahydrofolate + 1-(5'-Phosphoribosyl)-5-formamido-4-imidazolecarboxamide (R04560, EC 2.1.2.3). Catalysed by phosphoribosylaminoimidazolecarboxamide formyltransferase / IMP cyclohydrolase: 123227661.
11. 1-(5'-Phosphoribosyl)-5-formamido-4-imidazolecarboxamide <=> IMP. IMP + H2O <=> 1-(5'-Phosphoribosyl)-5-formamido-4-imidazolecarboxamide (R01127, EC 3.5.4.10). Catalysed by phosphoribosylaminoimidazolecarboxamide formyltransferase / IMP cyclohydrolase: 123227661.

Guanine ribonucleotide biosynthesis, IMP => GDP,GTP (module M00050, complete in this genome)
1. IMP => Xanthosine 5'-phosphate. IMP + NAD+ + H2O <=> Xanthosine 5'-phosphate + NADH + H+ (R01130, EC 1.1.1.205). Catalysed by IMP dehydrogenase: 123197854, 123226521.
2. Xanthosine 5'-phosphate => GMP. ATP + Xanthosine 5'-phosphate + Ammonia <=> AMP + Diphosphate + GMP (R01230, EC 6.3.5.2). Catalysed by GMP synthase (glutamine-hydrolysing): 123204431, 123209948. Alternatively: ATP + Xanthosine 5'-phosphate + L-Glutamine + H2O <=> AMP + Diphosphate + GMP + L-Glutamate (R01231, EC 6.3.5.2). Catalysed by GMP synthase (glutamine-hydrolysing): 123204431, 123209948.
3. GMP <=> GDP. ATP + GMP <=> ADP + GDP (R00332, EC 2.7.4.8). Catalysed by guanylate kinase: 123197790, 123221232, 123226062.
4. GDP <=> GTP. ATP + GDP <=> ADP + GTP (R00330, EC 2.7.4.6). Catalysed by nucleoside-diphosphate kinase: 123204616, 123211236, 123215415, 123223936.

Adenine ribonucleotide biosynthesis, IMP => ADP,ATP (module M00049, complete in this genome)
1. IMP => N6-(1,2-Dicarboxyethyl)-AMP. GTP + IMP + L-Aspartate <=> GDP + Orthophosphate + N6-(1,2-Dicarboxyethyl)-AMP (R01135, EC 6.3.4.4). Catalysed by adenylosuccinate synthase: 123198239, 123226382.
2. N6-(1,2-Dicarboxyethyl)-AMP => AMP. N6-(1,2-Dicarboxyethyl)-AMP <=> Fumarate + AMP (R01083, EC 4.3.2.2). Catalysed by adenylosuccinate lyase: 123192538, 123206931, 123227136.
3. AMP <=> ADP. ATP + AMP <=> 2 ADP (R00127, EC 2.7.4.3). Catalysed by adenylate kinase: 123192785, 123196342, 123196544, 123200031, 123201296, 123204101, 123208763, 123210510, 123213244, 123223740, 123229703; adenylate kinase: 123205481.
4. ADP <=> ATP. ATP + NDP <=> ADP + Nucleoside triphosphate (R00331, EC 2.7.4.6). Catalysed by nucleoside-diphosphate kinase: 123204616, 123211236, 123215415, 123223936.

Deoxyribonucleotide biosynthesis, ADP/GDP/CDP/UDP => dATP/dGTP/dCTP/dUTP (module M00053, complete in this genome)
1. ADP => dADP. dADP + Thioredoxin disulfide + H2O <=> Thioredoxin + ADP (R02017, EC 1.17.4.1). Catalysed by ribonucleoside-diphosphate reductase subunit M1: 123198525, 123211731; ribonucleoside-diphosphate reductase subunit M2: 123192521, 123210301, 123227986.
2. dADP <=> dATP. ATP + dADP <=> ADP + dATP (R01137, EC 2.7.4.6). Catalysed by nucleoside-diphosphate kinase: 123204616, 123211236, 123215415, 123223936.
3. New starting compound: GDP => dGDP. dGDP + Thioredoxin disulfide + H2O <=> GDP + Thioredoxin (R02019, EC 1.17.4.1). Catalysed by ribonucleoside-diphosphate reductase subunit M1: 123198525, 123211731; ribonucleoside-diphosphate reductase subunit M2: 123192521, 123210301, 123227986.
4. dGDP <=> dGTP. ATP + dGDP <=> ADP + dGTP (R01857, EC 2.7.4.6). Catalysed by nucleoside-diphosphate kinase: 123204616, 123211236, 123215415, 123223936.
5. New starting compound: CDP => dCDP. dCDP + Thioredoxin disulfide + H2O <=> Thioredoxin + CDP (R02024, EC 1.17.4.1). Catalysed by ribonucleoside-diphosphate reductase subunit M1: 123198525, 123211731; ribonucleoside-diphosphate reductase subunit M2: 123192521, 123210301, 123227986.
6. dCDP => dCTP. ATP + dCDP <=> ADP + dCTP (R02326, EC 2.7.4.6). Catalysed by nucleoside-diphosphate kinase: 123204616, 123211236, 123215415, 123223936.
7. New starting compound: UDP => dUDP. dUDP + Thioredoxin disulfide + H2O <=> Thioredoxin + UDP (R02018, EC 1.17.4.1). Catalysed by ribonucleoside-diphosphate reductase subunit M1: 123198525, 123211731; ribonucleoside-diphosphate reductase subunit M2: 123192521, 123210301, 123227986.
8. dUDP => dUTP. ATP + dUDP <=> ADP + dUTP (R02331, EC 2.7.4.6). Catalysed by nucleoside-diphosphate kinase: 123204616, 123211236, 123215415, 123223936.

Adenine ribonucleotide degradation, AMP => Urate (module M00958, partly present)
1. AMP => IMP. AMP + H2O <=> IMP + Ammonia (R00181, EC 3.5.4.6). Catalysed by AMP deaminase: 123202254, 123214757, 123227512.
2. IMP => Inosine. IMP + H2O <=> Inosine + Orthophosphate (R01126, EC 3.1.3.5). Catalysed by 5'/3'-nucleotidase: 123194439, 123212080, 123219817, 123219957.
3. From the substrate of step 1: AMP => Adenosine. AMP + H2O <=> Adenosine + Orthophosphate (R00183, EC 3.1.3.5). Catalysed by 5'/3'-nucleotidase: 123194439, 123212080, 123219817, 123219957.
4. Adenosine => Inosine. Reaction R01560. No gene is listed for this step.
5. Inosine <=> Hypoxanthine. Reaction R01863. No gene is listed for this step.
6. Hypoxanthine => Xanthine. Hypoxanthine + NAD+ + H2O <=> Xanthine + NADH + H+ (R01768, EC 1.17.1.4). Catalysed by xanthine dehydrogenase/oxidase: 123208797. Alternatively: Hypoxanthine + Oxygen + H2O <=> Xanthine + Hydrogen peroxide (R01769, EC 1.17.3.2). Catalysed by xanthine dehydrogenase/oxidase: 123208797.
7. Xanthine => Urate. Xanthine + NAD+ + H2O <=> Urate + NADH + H+ (R02103, EC 1.17.1.4). Catalysed by xanthine dehydrogenase/oxidase: 123208797. Alternatively: Xanthine + H2O + Oxygen <=> Urate + Hydrogen peroxide (R02107, EC 1.17.3.2). Catalysed by xanthine dehydrogenase/oxidase: 123208797.

Purine degradation, xanthine => urea (module M00546, partly present)
1. Xanthine => Urate. Reaction R02103 (123208797), as in step 7 of module M00958. Alternatively: Reaction R02107 (123208797), as in step 7 of module M00958.
2. Urate => 5-Hydroxyisourate. Urate + Oxygen + H2O <=> 5-Hydroxyisourate + Hydrogen peroxide (R02106, EC 1.7.3.3). Catalysed by urate oxidase: 123192500, 123227169.
3. 5-Hydroxyisourate => 5-Hydroxy-2-oxo-4-ureido-2,5-dihydro-1H-imidazole-5-carboxylate. 5-Hydroxyisourate + H2O <=> 5-Hydroxy-2-oxo-4-ureido-2,5-dihydro-1H-imidazole-5-carboxylate (R06601, EC 3.5.2.17). Catalysed by 5-hydroxyisourate hydrolase / 2-oxo-4-hydroxy-4-carboxy-5-ureidoimidazoline decarboxylase: 123216196; hydroxyisourate hydrolase: 123208436.
4. 5-Hydroxy-2-oxo-4-ureido-2,5-dihydro-1H-imidazole-5-carboxylate => (S)-Allantoin. 5-Hydroxy-2-oxo-4-ureido-2,5-dihydro-1H-imidazole-5-carboxylate <=> (S)-Allantoin + CO2 (R06604, EC 4.1.1.97). Catalysed by 5-hydroxyisourate hydrolase / 2-oxo-4-hydroxy-4-carboxy-5-ureidoimidazoline decarboxylase: 123216196.
5. (S)-Allantoin <=> Allantoate. (S)-Allantoin + H2O <=> Allantoate (R02425, EC 3.5.2.5). Catalysed by allantoinase: 123217999.
6. Allantoate <=> Urea. Reaction R02422. No gene is listed for this step.

Further reactions
  GMP => Guanosine. GMP + H2O <=> Guanosine + Orthophosphate (R01227, EC 3.1.3.5). Catalysed by 5'/3'-nucleotidase: 123194439, 123212080, 123219817, 123219957.
  D-Ribose 5-phosphate => 5-Phospho-alpha-D-ribose 1-diphosphate. ATP + D-Ribose 5-phosphate <=> AMP + 5-Phospho-alpha-D-ribose 1-diphosphate (R01049, EC 2.7.6.1). Catalysed by ribose-phosphate pyrophosphokinase: 123217006, 123222419, 123225877.
  1-(5'-Phosphoribosyl)-5-amino-4-imidazolecarboxamide <=> 5-Amino-4-imidazolecarboxyamide. 1-(5'-Phosphoribosyl)-5-amino-4-imidazolecarboxamide + Diphosphate <=> 5-Amino-4-imidazolecarboxyamide + 5-Phospho-alpha-D-ribose 1-diphosphate (R04378, EC 2.4.2.7). Catalysed by adenine phosphoribosyltransferase: 123200469, 123203571, 123210550, 123212316, 123218445, 123229737.
  Hypoxanthine => IMP. IMP + Diphosphate <=> Hypoxanthine + 5-Phospho-alpha-D-ribose 1-diphosphate (R01132, EC 2.4.2.8). Catalysed by hypoxanthine phosphoribosyltransferase: 123203276.
  dAMP <=> dADP. ATP + dAMP <=> ADP + dADP (R01547, EC 2.7.4.3). Catalysed by adenylate kinase: 123192785, 123196342, 123196544, 123200031, 123201296, 123204101, 123208763, 123210510, 123213244, 123223740, 123229703; adenylate kinase: 123205481.
  dAMP <=> Deoxyadenosine. dAMP + H2O <=> Deoxyadenosine + Orthophosphate (R02088, EC 3.1.3.5, 3.1.3.89). Catalysed by 5'/3'-nucleotidase: 123194439, 123212080, 123219817, 123219957; 5'-deoxynucleotidase: 123194280, 123200055, 123215622.
  Adenine => 8-Hydroxyadenine. Adenine + NAD+ + H2O <=> 8-Hydroxyadenine + NADH + H+ (R12987, EC 1.17.1.4). Catalysed by xanthine dehydrogenase/oxidase: 123208797.
  8-Hydroxyadenine => 2,8-Dihydroxyadenine. 8-Hydroxyadenine + NAD+ + H2O <=> 2,8-Dihydroxyadenine + NADH + H+ (R12988, EC 1.17.1.4). Catalysed by xanthine dehydrogenase/oxidase: 123208797.
  8-Hydroxyadenine => 2,8-Dihydroxyadenine. 8-Hydroxyadenine + H2O + Oxygen <=> 2,8-Dihydroxyadenine + Hydrogen peroxide (R12990, EC 1.17.3.2). Catalysed by xanthine dehydrogenase/oxidase: 123208797.
  Adenine => 8-Hydroxyadenine. Adenine + H2O + Oxygen <=> 8-Hydroxyadenine + Hydrogen peroxide (R12989, EC 1.17.3.2). Catalysed by xanthine dehydrogenase/oxidase: 123208797.
  AMP <=> Adenine. AMP + Diphosphate <=> Adenine + 5-Phospho-alpha-D-ribose 1-diphosphate (R00190, EC 2.4.2.7). Catalysed by adenine phosphoribosyltransferase: 123200469, 123203571, 123210550, 123212316, 123218445, 123229737.
  Adenosine <=> AMP. ATP + Adenosine <=> ADP + AMP (R00185, EC 2.7.1.20). Catalysed by adenosine kinase: 123192402, 123201562, 123206708, 123227651.
  Xanthine => Xanthosine 5'-phosphate. Xanthosine 5'-phosphate + Diphosphate <=> Xanthine + 5-Phospho-alpha-D-ribose 1-diphosphate (R02142, EC 2.4.2.8). Catalysed by hypoxanthine phosphoribosyltransferase: 123203276.
  Xanthosine 5'-phosphate => Xanthosine. Xanthosine 5'-phosphate + H2O <=> Xanthosine + Orthophosphate (R02719, EC 3.1.3.5). Catalysed by 5'/3'-nucleotidase: 123194439, 123212080, 123219817, 123219957.
  Allantoate => (S)-Ureidoglycine. Allantoate + H2O <=> (S)-Ureidoglycine + Ammonia + CO2 (R02423, EC 3.5.3.9). Catalysed by allantoate deiminase: 123219306.
  (S)-Ureidoglycine => (S)-Ureidoglycolate. (S)-Ureidoglycine + H2O <=> (S)-Ureidoglycolate + Ammonia (R05554, EC 3.5.3.26). Catalysed by (S)-ureidoglycine aminohydrolase: 123209967.
  (S)-Ureidoglycolate <=> Ammonia + CO2 + Glyoxylate. (S)-Ureidoglycolate + H2O <=> Glyoxylate + 2 Ammonia + CO2 (R00469, EC 3.5.1.116). Catalysed by ureidoglycolate amidohydrolase: 123211688.
  Urea => HCO3- + Ammonia. Urea + 2 H2O <=> HCO3- + 2 Ammonia (R13420, EC 3.5.1.5). Catalysed by urease: 123214036.
  ADP => AMP. ADP + H2O <=> AMP + Orthophosphate (R00122, EC 3.6.1.5). Catalysed by apyrase: 123209152, 123217128; apyrase: 123209565, 123221277.
  P1,P4-Bis(5'-adenosyl)tetraphosphate => ATP. P1,P4-Bis(5'-adenosyl)tetraphosphate + H2O <=> ATP + AMP (R00184, EC 3.6.1.17). Catalysed by bis(5'-nucleosidyl)-tetraphosphatase: 123213841, 123215693.
  ATP => ADP. ATP + H2O <=> ADP + Orthophosphate (R00086, EC 3.6.1.15, 3.6.1.5). Catalysed by apyrase: 123209152, 123217128; nucleoside-triphosphatase: 123193189; apyrase: 123209565, 123221277.
  ATP => AMP. ATP + H2O <=> AMP + Diphosphate (R00087, EC 3.6.1.9). Catalysed by ectonucleotide pyrophosphatase/phosphodiesterase family member 1/3: 123200835, 123206892.
  Guanine => GMP. GMP + Diphosphate <=> Guanine + 5-Phospho-alpha-D-ribose 1-diphosphate (R01229, EC 2.4.2.8). Catalysed by hypoxanthine phosphoribosyltransferase: 123203276.
  Guanosine => Xanthosine. Guanosine + H2O <=> Xanthosine + Ammonia (R02145, EC 3.5.4.15). Catalysed by guanosine deaminase: 123210120, 123220540.
  GDP => GMP. GDP + H2O <=> GMP + Orthophosphate (R00328, EC 3.6.1.5). Catalysed by apyrase: 123209152, 123217128; apyrase: 123209565, 123221277.
  dGTP => dGMP. dGTP + H2O <=> dGMP + Diphosphate (R01855, EC 3.6.1.-). Catalysed by XTP/dITP diphosphohydrolase: 123219970.
  dGMP <=> Deoxyguanosine. dGMP + H2O <=> Deoxyguanosine + Orthophosphate (R01968, EC 3.1.3.5, 3.1.3.89). Catalysed by 5'/3'-nucleotidase: 123194439, 123212080, 123219817, 123219957; 5'-deoxynucleotidase: 123194280, 123200055, 123215622.
  dGMP <=> dGDP. ATP + dGMP <=> ADP + dGDP (R02090, EC 2.7.4.8). Catalysed by guanylate kinase: 123197790, 123221232, 123226062.
  N6-Succino-2-amino-2'-deoxyadenylate => dZMP. N6-Succino-2-amino-2'-deoxyadenylate <=> dZMP + Fumarate (R12851, EC 4.3.2.2). Catalysed by adenylosuccinate lyase: 123192538, 123206931, 123227136.
  dZMP => dZDP. dZMP + ATP <=> dZDP + ADP (R12852, EC 2.7.4.8). Catalysed by guanylate kinase: 123197790, 123221232, 123226062.
  dZDP => dZTP. dZDP + ATP <=> dZTP + ADP (R12853, EC 2.7.4.6). Catalysed by nucleoside-diphosphate kinase: 123204616, 123211236, 123215415, 123223936.
  GTP => GDP. GTP + H2O <=> GDP + Orthophosphate (R00335, EC 3.6.1.5). Catalysed by apyrase: 123209152, 123217128; apyrase: 123209565, 123221277.
  GTP => GMP. GTP + H2O <=> GMP + Diphosphate (R00426, EC 3.6.1.9). Catalysed by ectonucleotide pyrophosphatase/phosphodiesterase family member 1/3: 123200835, 123206892.
  GTP => Guanosine 3'-diphosphate 5'-triphosphate. ATP + GTP <=> AMP + Guanosine 3'-diphosphate 5'-triphosphate (R00429, EC 2.7.6.5). Catalysed by GTP pyrophosphokinase: 123211353, 123216595, 123218871, 123221120, 123223780.
  Guanosine 3'-diphosphate 5'-triphosphate <=> Guanosine 3',5'-bis(diphosphate). Guanosine 3'-diphosphate 5'-triphosphate + H2O <=> Guanosine 3',5'-bis(diphosphate) + Orthophosphate (R03409, EC 3.6.1.11). Catalysed by exopolyphosphatase: 123219706.
  GTP => 3',5'-Cyclic GMP. GTP <=> 3',5'-Cyclic GMP + Diphosphate (R00434, EC 4.6.1.2). Catalysed by phytosulfokine receptor 1: 123214546; leucine-rich repeat receptor-like protein kinase PEPR: 123218699.
  GTP => P1,P4-Bis(5'-guanosyl) tetraphosphate. P1,P4-Bis(5'-guanosyl) tetraphosphate + H2O <=> GTP + GMP (R01232, EC 3.6.1.17). Catalysed by bis(5'-nucleosidyl)-tetraphosphatase: 123213841, 123215693.
  P1,P3-Bis(5'-adenosyl) triphosphate => ADP. P1,P3-Bis(5'-adenosyl) triphosphate + H2O <=> ADP + AMP (R00187, EC 3.6.1.29). Catalysed by bis(5'-adenosyl)-triphosphatase: 123197226.
  ITP => IDP. ITP + H2O <=> IDP + Orthophosphate (R00719, EC 3.6.1.5). Catalysed by apyrase: 123209152, 123217128; apyrase: 123209565, 123221277.
  IDP <=> ITP. ATP + IDP <=> ADP + ITP (R00722, EC 2.7.4.6). Catalysed by nucleoside-diphosphate kinase: 123204616, 123211236, 123215415, 123223936.
  ITP => IMP. ITP + H2O <=> IMP + Diphosphate (R00720, EC 3.6.1.66). Catalysed by XTP/dITP diphosphohydrolase: 123219970.
  IDP => IMP. IDP + H2O <=> IMP + Orthophosphate (R00961, EC 3.6.1.5). Catalysed by apyrase: 123209152, 123217128; apyrase: 123209565, 123221277.
  ADP-ribose => D-Ribose 5-phosphate. ADP-ribose + H2O <=> AMP + D-Ribose 5-phosphate (R01054, EC 3.6.1.13, 3.6.1.53). Catalysed by manganese-dependent ADP-ribose/CDP-alcohol diphosphatase: 123211286; ADP-ribose/FAD diphosphatase: 123222905; ADP-ribose/NAD+ diphosphatase: 123193159, 123216123, 123217221, 123219086, 123223133.
  ADP-ribose => alpha-D-Ribose 1-phosphate. ADP-ribose + H2O <=> alpha-D-Ribose 1-phosphate + AMP (R01885, EC 3.6.1.21). Catalysed by ADP-sugar diphosphatase: 123212545.
  alpha-D-Ribose 1-phosphate <=> D-Ribose 5-phosphate (R01057, EC 5.4.2.2). Catalysed by phosphoglucomutase: 123202219, 123205392, 123214996, 123217309, 123225905.
  P1,P4-Bis(5'-xanthosyl) tetraphosphate => XTP. P1,P4-Bis(5'-xanthosyl) tetraphosphate + H2O <=> XTP + Xanthosine 5'-phosphate (R02805, EC 3.6.1.17). Catalysed by bis(5'-nucleosidyl)-tetraphosphatase: 123213841, 123215693.
  XTP => Xanthosine 5'-phosphate. XTP + H2O <=> Xanthosine 5'-phosphate + Diphosphate (R02720, EC 3.6.1.66). Catalysed by XTP/dITP diphosphohydrolase: 123219970.
  dIDP <=> dITP. ATP + dIDP <=> ADP + dITP (R03530, EC 2.7.4.6). Catalysed by nucleoside-diphosphate kinase: 123204616, 123211236, 123215415, 123223936.
  dITP => 2'-Deoxyinosine 5'-phosphate. dITP + H2O <=> 2'-Deoxyinosine 5'-phosphate + Diphosphate (R03531, EC 3.6.1.66). Catalysed by XTP/dITP diphosphohydrolase: 123219970.
  3'-AMP => Adenosine. 3'-AMP + H2O <=> Adenosine + Orthophosphate (R01562, EC 3.1.3.6). Catalysed by 5'/3'-nucleotidase: 123194439, 123212080, 123219817, 123219957.
  Guanosine 3'-phosphate => Guanosine. Guanosine 3'-phosphate + H2O <=> Guanosine + Orthophosphate (R02148, EC 3.1.3.6). Catalysed by 5'/3'-nucleotidase: 123194439, 123212080, 123219817, 123219957.
  Sulfate => Adenylyl sulfate. ATP + Sulfate <=> Diphosphate + Adenylyl sulfate (R00529, EC 2.7.7.4). Catalysed by 3'-phosphoadenosine 5'-phosphosulfate synthase: 123203706, 123207858, 123212121, 123220982.
  Adenylyl sulfate => 3'-Phosphoadenylyl sulfate. ATP + Adenylyl sulfate <=> ADP + 3'-Phosphoadenylyl sulfate (R00509, EC 2.7.1.25). Catalysed by adenylylsulfate kinase: 123199669, 123205522, 123209756, 123220137; 3'-phosphoadenosine 5'-phosphosulfate synthase: 123203706, 123207858, 123212121, 123220982.

Modules complete in this genome
  De novo purine biosynthesis, PRPP + glutamine => IMP (M00048)
  Adenine ribonucleotide biosynthesis, IMP => ADP,ATP (M00049)
  Guanine ribonucleotide biosynthesis, IMP => GDP,GTP (M00050)
  Deoxyribonucleotide biosynthesis, ADP/GDP/CDP/UDP => dATP/dGTP/dCTP/dUTP (M00053)
  PRPP biosynthesis, ribose-5P => PRPP (M00005)
